Enzyme classification > EC_1 oxidoreductases > EC_1.18 oxidoreductase acting on iron-sulfur protein as donor
Salvia bowleyana, MapMan bin assignment (PLAZA 5.0)

Identifier: 50.1.17
Parent bin: Enzyme classification > EC_1 oxidoreductases

Genes assigned to this bin (2):
- SalBow7G0308
- SalBow4G0957
